HOMOLOGY (hanpo-GEM): Biosynthesis of amino acids
Organism: Ogataea polymorpha
131 reactions and 98 genes.

1. 2-deoxy-D-arabino-heptulosonate 7-phosphate synthetase (r_0020), EC 2.5.1.54
   D-erythrose 4-phosphate + H2O + phosphoenolpyruvate -> 7-phospho-2-dehydro-3-deoxy-D-arabino-heptonic acid + phosphate  (mitochondrion)
   Genes: Hanpo2_50451 or Hanpo2_82913 or Hanpo2_50451 or Hanpo2_82913
   Note: Included by getModelFromHomology

2. 2-methylcitrate synthase (r_0028), EC 2.3.3.1
   H2O + oxaloacetate + propionyl-CoA -> 2-methylcitrate + CoA + H+  (mitochondrion)
   Genes: Hanpo2_16058
   Note: Included by getModelFromHomology

3. 2-oxo-4-methyl-3-carboxypentanoate decarboxylation (r_0030), EC 2.6.1.42
   (2S)-2-isopropyl-3-oxosuccinate + H+ -> 4-methyl-2-oxopentanoate + CO2  (mitochondrion)
   Genes: Hanpo2_15169
   Note: Included by getModelFromHomology

4. leucine transaminase (r_0700), EC 2.6.1.42
   2-oxoglutarate + L-leucine <-> 4-methyl-2-oxopentanoate + L-glutamate  (mitochondrion)
   Genes: Hanpo2_15169
   Note: Included by getModelFromHomology

5. acteylornithine transaminase (r_0118), EC 2.6.1.11
   2-acetamido-5-oxopentanoate + L-glutamate -> 2-oxoglutarate + N(2)-acetyl-L-ornithine  (mitochondrion)
   Genes: Hanpo2_97907
   Note: Included by getModelFromHomology

6. isoleucine transaminase (r_0664), EC 2.6.1.42
   2-oxoglutarate + L-isoleucine <-> (S)-3-methyl-2-oxopentanoate + L-glutamate  (mitochondrion)
   Genes: Hanpo2_15169
   Note: Included by getModelFromHomology

7. L-alanine transaminase (r_0674), EC 2.6.1.2
   2-oxoglutarate + L-alanine <-> L-glutamate + pyruvate  (mitochondrion)
   Genes: Hanpo2_13274
   Note: Included by getModelFromHomology

8. N-acteylglutamate synthase (r_0761), EC 2.3.1.1, 2.3.1.35
   acetyl-CoA + L-glutamate <-> CoA + H+ + N-acetyl-L-glutamate  (mitochondrion)
   Genes: Hanpo2_93702
   Note: Included by getModelFromHomology

9. acetylglutamate kinase (r_0115), EC 1.2.1.38, 2.7.2.8
   ATP + N-acetyl-L-glutamate -> ADP + N-acetyl-L-gamma-glutamyl phosphate  (mitochondrion)
   Genes: Hanpo2_16445
   Note: Included by getModelFromHomology

10. N-acetyl-g-glutamyl-phosphate reductase (r_0759), EC 1.2.1.38, 2.7.2.8
   H+ + N-acetyl-L-gamma-glutamyl phosphate + NADPH -> 2-acetamido-5-oxopentanoate + NADP(+) + phosphate  (mitochondrion)
   Genes: Hanpo2_16445
   Note: Included by getModelFromHomology

11. isocitrate dehydrogenase (r_2131), EC 1.1.1.42
   isocitrate + NADP(+) -> 2-oxoglutarate + CO2 + NADPH  (mitochondrion)
   Genes: Hanpo2_16487 or Hanpo2_75230
   Note: Included by getModelFromHomology

12. valine transaminase, mitochondiral (r_1088), EC 2.6.1.42
   2-oxoglutarate + L-valine <-> 3-methyl-2-oxobutanoate + L-glutamate  (mitochondrion)
   Genes: Hanpo2_15169
   Note: Included by getModelFromHomology

13. 2-isopropylmalate synthase (r_0025), EC 2.3.3.13
   3-methyl-2-oxobutanoate + acetyl-CoA + H2O -> 2-isopropylmalate + CoA + H+  (mitochondrion)
   Genes: Hanpo2_17174 or Hanpo2_95776
   Note: Included by getModelFromHomology

14. ornithine transacetylase (r_0818), EC 2.3.1.1, 2.3.1.35
   L-glutamate + N(2)-acetyl-L-ornithine -> N-acetyl-L-glutamate + ornithine  (mitochondrion)
   Genes: Hanpo2_93702
   Note: Included by getModelFromHomology

15. aspartate transaminase (r_0217), EC 2.6.1.1
   L-glutamate + oxaloacetate -> 2-oxoglutarate + L-aspartate  (mitochondrion)
   Note: Included by getModelFromHomology Closed in the default model.

16. homocitrate synthase (r_1838), EC 2.3.3.14
   2-oxoglutarate + acetyl-CoA + H2O -> CoA + H+ + homocitrate  (mitochondrion)
   Genes: Hanpo2_17183 or Hanpo2_84565 or Hanpo2_17183 or Hanpo2_84565
   Note: Included by getModelFromHomology

17. 2-methylcitrate dehydratase (r_0027), EC 4.2.1.36
   homocitrate <-> but-1-ene-1,2,4-tricarboxylic acid + H2O  (mitochondrion)
   Genes: Hanpo2_91171
   Note: Included by getModelFromHomology

18. homoacontinate hydratase (r_0542), EC 4.2.1.36
   but-1-ene-1,2,4-tricarboxylic acid + H2O <-> homoisocitrate  (mitochondrion)
   Genes: Hanpo2_17490 or Hanpo2_86856 or Hanpo2_91171
   Note: Included by getModelFromHomology

19. homoisocitrate dehydrogenase (r_0545), EC 1.1.1.87
   homoisocitrate + NAD -> 2-oxoadipic acid + CO2 + H+ + NADH  (mitochondrion)
   Genes: Hanpo2_95351
   Note: Included by getModelFromHomology

20. L-erythro-4-hydroxyglutamate:2-oxoglutarate aminotransferase (r_0682), EC 2.6.1.1
   2-oxoglutarate + erythro-4-hydroxy-L-glutamic acid -> L-glutamate + 4-hydroxy-2-oxoglutarate  (mitochondrion)
   Note: Included by getModelFromHomology Closed in the default model.

21. N-acteylglutamate synthase (r_0761_rhto), EC 2.3.1.1, 2.3.1.35
   acetyl-CoA + L-glutamate -> CoA + H+ + N-acetyl-L-glutamate  (mitochondrion)
   Note: Included by getModelFromHomology Closed in the default model.

22. 2-aceto-2-hydroxybutanoate synthase (r_0016), EC 2.2.1.6
   2-oxobutanoate + H+ + pyruvate -> (S)-2-acetyl-2-hydroxybutanoate + CO2  (mitochondrion)
   Genes: (Hanpo2_15610 and Hanpo2_15448) or Hanpo2_15448
   Note: Included by getModelFromHomology

23. ketol-acid reductoisomerase (2-aceto-2-hydroxybutanoate) (r_0669), EC 1.1.1.86
   (S)-2-acetyl-2-hydroxybutanoate + H+ + NADPH -> (2R,3R)-2,3-dihydroxy-3-methylpentanoate + NADP(+)  (mitochondrion)
   Genes: Hanpo2_44799
   Note: Included by getModelFromHomology

24. dihydroxy-acid dehydratase (2,3-dihydroxy-3-methylpentanoate) (r_0353), EC 4.2.1.9
   (2R,3R)-2,3-dihydroxy-3-methylpentanoate -> (S)-3-methyl-2-oxopentanoate + H2O  (mitochondrion)
   Genes: Hanpo2_103051
   Note: Included by getModelFromHomology

25. acetolactate synthase (r_0097), EC 2.2.1.6
   H+ + 2 pyruvate -> 2-acetyllactic acid + CO2  (mitochondrion)
   Genes: (Hanpo2_15610 and Hanpo2_15448) or Hanpo2_15448
   Note: Included by getModelFromHomology

26. acetohydroxy acid isomeroreductase (r_0096), EC 1.1.1.86
   2-acetyllactic acid + H+ + NADPH -> (R)-2,3-dihydroxy-3-methylbutanoate + NADP(+)  (mitochondrion)
   Genes: Hanpo2_44799
   Note: Included by getModelFromHomology

27. dihydroxy-acid dehydratase (2,3-dihydroxy-3-methylbutanoate) (r_0352), EC 4.2.1.9
   (R)-2,3-dihydroxy-3-methylbutanoate -> 3-methyl-2-oxobutanoate + H2O  (mitochondrion)
   Genes: Hanpo2_103051
   Note: Included by getModelFromHomology

28. 3-isopropylmalate dehydratase (r_0060), EC 4.2.1.33
   (2R,3S)-3-isopropylmalate <-> 2-isopropylmaleic acid + H2O  (cytoplasm)
   Genes: Hanpo2_81353
   Note: Included by getModelFromHomology

29. 2-isopropylmalate hydratase (r_0023), EC 4.2.1.33
   2-isopropylmaleic acid + H2O <-> 2-isopropylmalate  (cytoplasm)
   Genes: Hanpo2_81353
   Note: Included by getModelFromHomology

30. 3-isopropylmalate dehydrogenase (r_0061), EC 1.1.1.85
   (2R,3S)-3-isopropylmalate + NAD -> (2S)-2-isopropyl-3-oxosuccinate + H+ + NADH  (cytoplasm)
   Genes: Hanpo2_17429
   Note: Included by getModelFromHomology

31. 2-oxo-4-methyl-3-carboxypentanoate decarboxylation (r_0029), EC 2.6.1.42
   (2S)-2-isopropyl-3-oxosuccinate + H+ -> 4-methyl-2-oxopentanoate + CO2  (cytoplasm)
   Genes: Hanpo2_15169
   Note: Included by getModelFromHomology

32. leucine transaminase (r_0699), EC 2.6.1.42
   2-oxoglutarate + L-leucine <-> 4-methyl-2-oxopentanoate + L-glutamate  (cytoplasm)
   Genes: Hanpo2_15169
   Note: Included by getModelFromHomology

33. 2-aminoadipate transaminase (r_0018), EC 2.6.1.39, 2.6.1.57, 2.6.1.7
   2-oxoadipic acid + L-glutamate <-> 2-oxoglutarate + L-2-aminoadipate  (cytoplasm)
   Genes: Hanpo2_15646 or Hanpo2_81781 or Hanpo2_98096 or Hanpo2_100208
   Note: Included by getModelFromHomology

34. aspartate transaminase (r_0216), EC 2.6.1.1
   2-oxoglutarate + L-aspartate <-> L-glutamate + oxaloacetate  (cytoplasm)
   Genes: Hanpo2_15884 or Hanpo2_96725
   Note: Included by getModelFromHomology

35. glutamate 5-kinase (r_0468), EC 2.7.2.11
   ATP + L-glutamate -> ADP + L-gamma-glutamyl phosphate  (cytoplasm)
   Genes: Hanpo2_44689
   Note: Included by getModelFromHomology

36. glutamate-5-semialdehyde dehydrogenase (r_0473), EC 1.2.1.41
   H+ + L-gamma-glutamyl phosphate + NADPH -> L-glutamic 5-semialdehyde + NADP(+) + phosphate  (cytoplasm)
   Genes: Hanpo2_16996
   Note: Included by getModelFromHomology

37. isocitrate dehydrogenase (NADP) (r_0659), EC 1.1.1.42
   isocitrate + NADP(+) <-> 2-oxoglutarate + CO2 + NADPH  (cytoplasm)
   Genes: Hanpo2_16487 or Hanpo2_75230
   Note: Included by getModelFromHomology

38. glutamate synthase (NADH2) (r_0472), EC 1.4.1.14
   2-oxoglutarate + H+ + L-glutamine + NADH -> 2 L-glutamate + NAD  (cytoplasm)
   Genes: Hanpo2_16907
   Note: Included by getModelFromHomology

39. glutamine synthetase (r_0476), EC 6.3.1.2
   ammonium + ATP + L-glutamate -> ADP + H+ + L-glutamine + phosphate  (cytoplasm)
   Genes: Hanpo2_15336
   Note: Included by getModelFromHomology

40. anthranilate synthase (r_0203), EC 4.1.3.27
   chorismate + L-glutamine -> anthranilate + H+ + L-glutamate + pyruvate  (cytoplasm)
   Genes: Hanpo2_17033 and Hanpo2_16316
   Note: Included by getModelFromHomology

41. anthranilate phosphoribosyltransferase (r_0202), EC 2.4.2.18
   anthranilate + PRPP -> diphosphate + N-(5-phospho-beta-D-ribosyl)anthranilate  (cytoplasm)
   Genes: Hanpo2_77840
   Note: Included by getModelFromHomology

42. phosphoribosylanthranilate isomerase (r_0913), EC 5.3.1.24
   N-(5-phospho-beta-D-ribosyl)anthranilate -> 1-(2-carboxyphenylamino)-1-deoxy-D-ribulose 5-phosphate  (cytoplasm)
   Genes: Hanpo2_81232
   Note: Included by getModelFromHomology

43. indole-3-glycerol-phosphate synthase (r_0566), EC 4.1.1.48, 4.1.3.27
   1-(2-carboxyphenylamino)-1-deoxy-D-ribulose 5-phosphate + H+ -> 1-C-(indol-3-yl)glycerol 3-phosphate + CO2 + H2O  (cytoplasm)
   Genes: Hanpo2_16316
   Note: Included by getModelFromHomology

44. tryptophan synthase (indoleglycerol phosphate) (r_1055), EC 4.2.1.20
   1-C-(indol-3-yl)glycerol 3-phosphate + L-serine -> glyceraldehyde 3-phosphate + H2O + L-tryptophan  (cytoplasm)
   Genes: Hanpo2_17363
   Note: Included by getModelFromHomology

45. fructose-bisphosphate aldolase (r_0450), EC 4.1.2.13
   D-fructose 1,6-bisphosphate <-> dihydroxyacetone phosphate + glyceraldehyde 3-phosphate  (cytoplasm)
   Genes: Hanpo2_100096
   Note: Included by getModelFromHomology

46. D-fructose 1-phosphate D-glyceraldehyde-3-phosphate-lyase (r_0322), EC 4.1.2.13
   D-fructose 1-phosphate <-> D-glyceraldehyde + dihydroxyacetone phosphate  (cytoplasm)
   Genes: Hanpo2_100096
   Note: Included by getModelFromHomology

47. sedoheptulose 1,7-bisphosphate D-glyceraldehyde-3-phosphate-lyase (r_0990), EC 4.1.2.13
   sedoheptulose 1,7-bisphosphate <-> D-erythrose 4-phosphate + dihydroxyacetone phosphate  (cytoplasm)
   Genes: Hanpo2_100096
   Note: Included by getModelFromHomology

48. 3-deoxy-D-arabino-heptulosonate 7-phosphate synthetase (r_0042), EC 2.5.1.54
   D-erythrose 4-phosphate + H2O + phosphoenolpyruvate -> 7-phospho-2-dehydro-3-deoxy-D-arabino-heptonic acid + phosphate  (cytoplasm)
   Genes: Hanpo2_50451 or Hanpo2_82913 or Hanpo2_50451 or Hanpo2_82913
   Note: Included by getModelFromHomology

49. 3-dehydroquinate synthase (r_0040), EC 1.1.1.25, 2.5.1.19, 2.7.1.71, 4.2.1.10, 4.2.3.4
   7-phospho-2-dehydro-3-deoxy-D-arabino-heptonic acid -> 3-dehydroquinate + phosphate  (cytoplasm)
   Genes: Hanpo2_15984
   Note: Included by getModelFromHomology

50. 3-dehydroquinate dehydratase (r_0039), EC 1.1.1.25, 2.5.1.19, 2.7.1.71, 4.2.1.10, 4.2.3.4
   3-dehydroquinate -> 3-dehydroshikimate + H2O  (cytoplasm)
   Genes: Hanpo2_15984
   Note: Included by getModelFromHomology

51. shikimate dehydrogenase (r_0996), EC 1.1.1.25, 2.5.1.19, 2.7.1.71, 4.2.1.10, 4.2.3.4
   3-dehydroshikimate + H+ + NADPH -> NADP(+) + shikimate  (cytoplasm)
   Genes: Hanpo2_15984
   Note: Included by getModelFromHomology

52. isocitrate dehydrogenase (NADP) (r_0659_rhto), EC 1.1.1.42
   isocitrate + NADP(+) -> 2-oxoglutarate + CO2 + NADPH  (cytoplasm)
   Note: Included by getModelFromHomology Closed in the default model.

53. isoleucine transaminase (r_0663), EC 2.6.1.42
   2-oxoglutarate + L-isoleucine <-> (S)-3-methyl-2-oxopentanoate + L-glutamate  (cytoplasm)
   Genes: Hanpo2_15169
   Note: Included by getModelFromHomology

54. histidinol-phosphate transaminase (r_0538), EC 2.6.1.9
   3-(imidazol-4-yl)-2-oxopropyl dihydrogen phosphate + L-glutamate -> 2-oxoglutarate + L-histidinol phosphate  (cytoplasm)
   Genes: Hanpo2_102119
   Note: Included by getModelFromHomology

55. L-erythro-4-hydroxyglutamate:2-oxoglutarate aminotransferase (r_0681), EC 2.6.1.1
   2-oxoglutarate + erythro-4-hydroxy-L-glutamic acid -> 4-hydroxy-2-oxoglutarate + L-glutamate  (cytoplasm)
   Genes: Hanpo2_15884 or Hanpo2_96725
   Note: Included by getModelFromHomology

56. phenylalanine transaminase (r_0851), EC 2.6.1.39, 2.6.1.57
   2-oxoglutarate + L-phenylalanine <-> keto-phenylpyruvate + L-glutamate  (cytoplasm)
   Genes: Hanpo2_98096
   Note: Included by getModelFromHomology

57. phosphoserine transaminase (r_0918), EC 2.6.1.52
   3-phospho-hydroxypyruvate + L-glutamate -> 2-oxoglutarate + 3-phospho-serine  (cytoplasm)
   Genes: Hanpo2_87507
   Note: Included by getModelFromHomology

58. tryptophan transaminase (r_1056), EC 2.6.1.39, 2.6.1.57
   2-oxoglutarate + L-tryptophan -> indole-3-pyruvate + L-glutamate  (cytoplasm)
   Genes: Hanpo2_98096
   Note: Included by getModelFromHomology

59. saccharopine dehydrogenase (NADP, L-glutamate forming) (r_0989), EC 1.5.1.10
   H+ + L-allysine + L-glutamate + NADPH -> H2O + L-saccharopine + NADP(+)  (cytoplasm)
   Genes: Hanpo2_77849
   Note: Included by getModelFromHomology

60. saccharopine dehydrogenase (NAD, L-lysine forming) (r_0988), EC 1.5.1.7
   H2O + L-saccharopine + NAD -> 2-oxoglutarate + H+ + L-lysine + NADH  (cytoplasm)
   Genes: Hanpo2_103592
   Note: Included by getModelFromHomology

61. tyrosine transaminase (r_1063), EC 2.6.1.39, 2.6.1.57
   3-(4-hydroxyphenyl)pyruvate + L-glutamate <-> 2-oxoglutarate + L-tyrosine  (cytoplasm)
   Genes: Hanpo2_98096
   Note: Included by getModelFromHomology

62. valine transaminase (r_1087), EC 2.6.1.42
   2-oxoglutarate + L-valine <-> 3-methyl-2-oxobutanoate + L-glutamate  (cytoplasm)
   Genes: Hanpo2_15169
   Note: Included by getModelFromHomology

63. 2-isopropylmalate synthase (r_0024), EC 2.3.3.13
   3-methyl-2-oxobutanoate + acetyl-CoA + H2O -> 2-isopropylmalate + CoA + H+  (cytoplasm)
   Genes: Hanpo2_17174 or Hanpo2_95776 or Hanpo2_17174 or Hanpo2_95776
   Note: Included by getModelFromHomology

64. phosphoserine phosphatase (L-serine) (r_0917), EC 3.1.3.3
   3-phospho-serine + H2O -> L-serine + phosphate  (cytoplasm)
   Genes: Hanpo2_15453
   Note: Included by getModelFromHomology

65. glycine hydroxymethyltransferase (r_0502), EC 2.1.2.1
   L-serine + THF <-> 5,10-methylenetetrahydrofolate + H2O + L-glycine  (cytoplasm)
   Genes: Hanpo2_16103 or Hanpo2_24994
   Note: Included by getModelFromHomology

66. shikimate kinase (r_0997), EC 1.1.1.25, 2.5.1.19, 2.7.1.71, 4.2.1.10, 4.2.3.4
   ATP + shikimate -> 3-phosphoshikimic acid + ADP + H+  (cytoplasm)
   Genes: Hanpo2_15984
   Note: Included by getModelFromHomology

67. 3-phosphoshikimate 1-carboxyvinyltransferase (r_0065), EC 1.1.1.25, 2.5.1.19, 2.7.1.71, 4.2.1.10, 4.2.3.4
   3-phosphoshikimic acid + phosphoenolpyruvate -> 5-O-(1-carboxyvinyl)-3-phosphoshikimic acid + phosphate  (cytoplasm)
   Genes: Hanpo2_15984
   Note: Included by getModelFromHomology

68. chorismate synthase (r_0279), EC 4.2.3.5
   5-O-(1-carboxyvinyl)-3-phosphoshikimic acid -> chorismate + phosphate  (cytoplasm)
   Genes: Hanpo2_48315
   Note: Included by getModelFromHomology

69. chorismate mutase (r_0278), EC 5.4.99.5
   chorismate -> prephenate  (cytoplasm)
   Genes: Hanpo2_16504
   Note: Included by getModelFromHomology

70. transaldolase (r_1048), EC 2.2.1.2
   glyceraldehyde 3-phosphate + sedoheptulose 7-phosphate <-> D-erythrose 4-phosphate + D-fructose 6-phosphate  (cytoplasm)
   Genes: Hanpo2_17502 or Hanpo2_17504 or Hanpo2_17502 or Hanpo2_17504
   Note: Included by getModelFromHomology

71. transketolase 2 (r_1050), EC 2.2.1.1
   D-erythrose 4-phosphate + D-xylulose 5-phosphate <-> D-fructose 6-phosphate + glyceraldehyde 3-phosphate  (cytoplasm)
   Genes: Hanpo2_103232 or Hanpo2_16032 or Hanpo2_103232 or Hanpo2_16032 or Hanpo2_95557
   Note: Included by getModelFromHomology

72. phosphofructokinase (r_0886), EC 2.7.1.11
   ATP + D-fructose 6-phosphate -> ADP + D-fructose 1,6-bisphosphate + H+  (cytoplasm)
   Genes: Hanpo2_15722 or Hanpo2_16992 or Hanpo2_15722 or (Hanpo2_16992 and Hanpo2_15722) or Hanpo2_16992
   Note: Included by getModelFromHomology

73. glyceraldehyde-3-phosphate dehydrogenase (r_0486), EC 1.2.1.12
   glyceraldehyde 3-phosphate + NAD + phosphate <-> 1,3-bisphospho-D-glycerate + H+ + NADH  (cytoplasm)
   Genes: Hanpo2_89929 or Hanpo2_89929 or Hanpo2_89929
   Note: Included by getModelFromHomology

74. diphosphoglyceromutase (r_0356), EC 5.4.2.11
   1,3-bisphospho-D-glycerate <-> 2,3-bisphospho-D-glyceric acid + H+  (cytoplasm)
   Genes: Hanpo2_11645 or Hanpo2_82924
   Note: Included by getModelFromHomology

75. phosphoglycerate kinase (r_0892), EC 2.7.2.3
   1,3-bisphospho-D-glycerate + ADP <-> 3-phosphonato-D-glycerate(3-) + ATP  (cytoplasm)
   Genes: Hanpo2_102344
   Note: Included by getModelFromHomology

76. phosphoglycerate dehydrogenase (r_0891), EC 1.1.1.399, 1.1.1.95
   3-phosphonato-D-glycerate(3-) + NAD -> 3-phospho-hydroxypyruvate + H+ + NADH  (cytoplasm)
   Genes: Hanpo2_17060 or Hanpo2_17060
   Note: Included by getModelFromHomology

77. phosphoglycerate mutase (r_0893), EC 5.4.2.11
   3-phosphonato-D-glycerate(3-) <-> 2-phospho-D-glyceric acid  (cytoplasm)
   Genes: Hanpo2_11645 or Hanpo2_82924
   Note: Included by getModelFromHomology

78. enolase (r_0366), EC 4.2.1.11
   2-phospho-D-glyceric acid <-> H2O + phosphoenolpyruvate  (cytoplasm)
   Genes: Hanpo2_25347 or Hanpo2_25347 or Hanpo2_25347 or Hanpo2_25347 or Hanpo2_25347
   Note: Included by getModelFromHomology

79. pyruvate kinase (r_0962), EC 2.7.1.40
   ADP + H+ + phosphoenolpyruvate -> ATP + pyruvate  (cytoplasm)
   Genes: Hanpo2_15725 or Hanpo2_15725
   Note: Included by getModelFromHomology

80. pyruvate carboxylase (r_0958), EC 6.4.1.1
   ATP + bicarbonate + pyruvate -> ADP + H+ + oxaloacetate + phosphate  (cytoplasm)
   Genes: Hanpo2_87688 or Hanpo2_87688
   Note: Included by getModelFromHomology

81. transketolase 1 (r_1049), EC 2.2.1.1
   D-xylulose 5-phosphate + ribose-5-phosphate <-> glyceraldehyde 3-phosphate + sedoheptulose 7-phosphate  (cytoplasm)
   Genes: Hanpo2_103232 or Hanpo2_16032 or Hanpo2_103232 or Hanpo2_16032 or Hanpo2_95557
   Note: Included by getModelFromHomology

82. triose-phosphate isomerase (r_1054), EC 5.3.1.1
   dihydroxyacetone phosphate <-> glyceraldehyde 3-phosphate  (cytoplasm)
   Genes: Hanpo2_44849
   Note: Included by getModelFromHomology

83. phosphofructokinase (s7p) (r_0887), EC 2.7.1.11
   ATP + sedoheptulose 7-phosphate -> ADP + H+ + sedoheptulose 1,7-bisphosphate  (cytoplasm)
   Genes: Hanpo2_15722 or Hanpo2_16992 or Hanpo2_15722 or (Hanpo2_16992 and Hanpo2_15722) or Hanpo2_16992
   Note: Included by getModelFromHomology

84. sedoheptulose bisphosphatase (r_2126), EC 3.1.3.37
   sedoheptulose 1,7-bisphosphate -> phosphate + sedoheptulose 7-phosphate  (cytoplasm)
   Genes: Hanpo2_98346
   Note: Included by getModelFromHomology

85. Imidazole-glycerol-3-phosphate synthase (r_0563), EC 2.4.2.-, 4.1.3.-
   5-[(5-phospho-1-deoxy-D-ribulos-1-ylamino)methylideneamino]-1-(5-phospho-D-ribosyl)imidazole-4-carboxamide + L-glutamine -> AICAR + D-erythro-1-(imidazol-4-yl)glycerol 3-phosphate + H+ + L-glutamate  (cytoplasm)
   Genes: Hanpo2_94646
   Note: Included by getModelFromHomology

86. imidazoleglycerol-phosphate dehydratase (r_0564), EC 4.2.1.19
   D-erythro-1-(imidazol-4-yl)glycerol 3-phosphate -> 3-(imidazol-4-yl)-2-oxopropyl dihydrogen phosphate + H2O  (cytoplasm)
   Genes: Hanpo2_5846
   Note: Included by getModelFromHomology

87. 4-hydroxy-L-threonine synthase (r_0069), EC 4.2.3.1
   4-(phosphonooxy)-L-threonine + H2O -> 4-hydroxy-L-threonine + phosphate  (cytoplasm)
   Genes: Hanpo2_15166
   Note: Included by getModelFromHomology

88. aspartate kinase (r_0215), EC 2.7.2.4
   ATP + L-aspartate -> 4-phospho-L-aspartate + ADP  (cytoplasm)
   Genes: Hanpo2_76258
   Note: Included by getModelFromHomology

89. aspartate-semialdehyde dehydrogenase (r_0219), EC 1.2.1.11
   4-phospho-L-aspartate + H+ + NADPH -> L-aspartate 4-semialdehyde + NADP(+) + phosphate  (cytoplasm)
   Genes: Hanpo2_17263
   Note: Included by getModelFromHomology

90. homoserine dehydrogenase (NADH) (r_0546), EC 1.1.1.3
   H+ + L-aspartate 4-semialdehyde + NADH -> L-homoserine + NAD  (cytoplasm)
   Genes: Hanpo2_15378
   Note: Included by getModelFromHomology

91. homoserine kinase (r_0548), EC 2.7.1.39
   ATP + L-homoserine -> ADP + H+ + O-phospho-L-homoserine  (cytoplasm)
   Genes: Hanpo2_74411
   Note: Included by getModelFromHomology

92. threonine synthase (r_1041), EC 4.2.3.1
   H2O + O-phospho-L-homoserine -> L-threonine + phosphate  (cytoplasm)
   Genes: Hanpo2_15166
   Note: Included by getModelFromHomology

93. threonine aldolase (r_1040), EC 4.1.2.48
   L-threonine -> acetaldehyde + L-glycine  (cytoplasm)
   Genes: Hanpo2_16983 or Hanpo2_45989
   Note: Included by getModelFromHomology

94. homoserine dehydrogenase (NADP) (r_0547), EC 1.1.1.3
   H+ + L-aspartate 4-semialdehyde + NADPH -> L-homoserine + NADP(+)  (cytoplasm)
   Genes: Hanpo2_15378
   Note: Included by getModelFromHomology

95. citrate synthase (r_0300), EC 2.3.3.1
   acetyl-CoA + H2O + oxaloacetate -> citrate + CoA + H+  (mitochondrion)
   Genes: Hanpo2_16058 or Hanpo2_16058
   Note: Included by getModelFromHomology

96. citrate to cis-aconitate(3-) (r_0302), EC 4.2.1.3
   citrate <-> cis-aconitate + H2O  (mitochondrion)
   Genes: Hanpo2_17490 or Hanpo2_86856
   Note: Included by getModelFromHomology

97. cis-aconitate(3-) to isocitrate (r_0280), EC 4.2.1.3
   cis-aconitate + H2O <-> isocitrate  (mitochondrion)
   Genes: Hanpo2_17490 or Hanpo2_86856
   Note: Included by getModelFromHomology

98. isocitrate dehydrogenase (NAD+) (r_0658), EC 1.1.1.41
   isocitrate + NAD -> 2-oxoglutarate + CO2 + NADH  (mitochondrion)
   Genes: Hanpo2_48849 or (Hanpo2_92893 and Hanpo2_48849) or Hanpo2_92893
   Note: Included by getModelFromHomology

99. citrate to cis-aconitate(3-), cytoplasmic (r_0303), EC 4.2.1.3
   citrate <-> cis-aconitate + H2O  (cytoplasm)
   Genes: Hanpo2_17490 or Hanpo2_86856
   Note: Included by getModelFromHomology

100. cis-aconitate(3-) to isocitrate (r_2305), EC 4.2.1.3
   cis-aconitate + H2O <-> isocitrate  (cytoplasm)
   Genes: Hanpo2_17490 or Hanpo2_86856
   Note: Included by getModelFromHomology

101. glycine hydroxymethyltransferase (r_0503), EC 2.1.2.1
   L-serine + THF <-> 5,10-methylenetetrahydrofolate + H2O + L-glycine  (mitochondrion)
   Genes: Hanpo2_16103 or Hanpo2_24994
   Note: Included by getModelFromHomology

102. histidinol dehydrogenase (r_0536), EC 1.1.1.23, 3.5.4.19, 3.6.1.31
   H2O + L-histidinol + 2 NAD -> 3 H+ + L-histidine + 2 NADH  (cytoplasm)
   Genes: Hanpo2_85162
   Note: Included by getModelFromHomology

103. homocitrate synthase (r_0543), EC 2.3.3.14
   2-oxoglutarate + acetyl-CoA + H2O -> CoA + H+ + homocitrate  (nucleus)
   Genes: Hanpo2_17183 or Hanpo2_84565 or Hanpo2_17183 or Hanpo2_84565
   Note: Included by getModelFromHomology

104. isocitrate dehydrogenase (NADP+), peroxisomal (r_0661), EC 1.1.1.42
   isocitrate + NADP(+) -> 2-oxoglutarate + CO2 + NADPH  (peroxisome)
   Genes: Hanpo2_16487 or Hanpo2_75230
   Note: Included by getModelFromHomology

105. aspartate transaminase (r_0218), EC 2.6.1.1
   2-oxoglutarate + L-aspartate <-> L-glutamate + oxaloacetate  (peroxisome)
   Genes: Hanpo2_15884 or Hanpo2_96725
   Note: Included by getModelFromHomology

106. tyrosine transaminase (r_1065), EC 2.6.1.1
   3-(4-hydroxyphenyl)pyruvate + L-glutamate -> 2-oxoglutarate + L-tyrosine  (peroxisome)
   Genes: Hanpo2_15884 or Hanpo2_96725
   Note: Included by getModelFromHomology

107. L-erythro-4-hydroxyglutamate:2-oxoglutarate aminotransferase (r_0683), EC 2.6.1.1
   2-oxoglutarate + erythro-4-hydroxy-L-glutamic acid -> 4-hydroxy-2-oxoglutarate + L-glutamate  (peroxisome)
   Genes: Hanpo2_15884 or Hanpo2_96725
   Note: Included by getModelFromHomology

108. citrate synthase, peroxisomal (r_0301), EC 2.3.3.16
   acetyl-CoA + H2O + oxaloacetate -> citrate + CoA + H+  (peroxisome)
   Genes: Hanpo2_16058
   Note: Included by getModelFromHomology

109. L-allo-threonine aldolase (r_0675), EC 4.1.2.48
   L-allothreonine -> acetaldehyde + L-glycine  (cytoplasm)
   Genes: Hanpo2_16983 or Hanpo2_45989
   Note: Included by getModelFromHomology

110. L-hydroxyproline reductase (NADP) (r_0687), EC 1.5.1.2
   1-pyrroline-3-hydroxy-5-carboxylic acid + 2 H+ + NADPH -> L-proline + NADP(+)  (cytoplasm)
   Genes: Hanpo2_15878
   Note: Included by getModelFromHomology

111. L-threonine deaminase (r_0693), EC 4.3.1.19
   L-threonine -> 2-oxobutanoate + ammonium  (mitochondrion)
   Genes: Hanpo2_15860
   Note: Included by getModelFromHomology

112. pyrroline-5-carboxylate reductase (r_0957), EC 1.5.1.2
   1-pyrroline-5-carboxylate + 2 H+ + NADPH -> L-proline + NADP(+)  (cytoplasm)
   Genes: Hanpo2_15878
   Note: Included by getModelFromHomology

113. ribose-5-phosphate isomerase (r_0982), EC 5.3.1.6
   D-ribulose 5-phosphate <-> ribose-5-phosphate  (cytoplasm)
   Genes: Hanpo2_15401 or Hanpo2_6412
   Note: Included by getModelFromHomology

114. phosphoribosylpyrophosphate synthetase (r_0916), EC 2.7.6.1
   ATP + ribose-5-phosphate -> AMP + H+ + PRPP  (cytoplasm)
   Genes: Hanpo2_101532 or Hanpo2_82340 or (Hanpo2_91557 and Hanpo2_81312) or Hanpo2_82340 or Hanpo2_91557 or Hanpo2_101532 or Hanpo2_82340 or (Hanpo2_91557 and Hanpo2_81312) or Hanpo2_82340 or Hanpo2_101532 or Hanpo2_82340 or (Hanpo2_91557 and Hanpo2_81312) or Hanpo2_82340 or Hanpo2_91557 or Hanpo2_81312 or Hanpo2_82340 or (Hanpo2_91557 and Hanpo2_91557) or Hanpo2_81312 or Hanpo2_82340 or (Hanpo2_91557 and Hanpo2_91557)
   Note: Included by getModelFromHomology

115. ATP phosphoribosyltransferase (r_0225), EC 2.4.2.17
   ATP + PRPP -> 5-phosphoribosyl-ATP + diphosphate  (cytoplasm)
   Genes: Hanpo2_84904
   Note: Included by getModelFromHomology

116. phosphoribosyl-ATP pyrophosphatase (r_0910), EC 1.1.1.23, 3.5.4.19, 3.6.1.31
   5-phosphoribosyl-ATP + H2O -> 1-(5-phosphoribosyl)-5'-AMP + diphosphate + H+  (cytoplasm)
   Genes: Hanpo2_85162
   Note: Included by getModelFromHomology

117. phosphoribosyl-AMP cyclohydrolase (r_0909), EC 1.1.1.23, 3.5.4.19, 3.6.1.31
   1-(5-phosphoribosyl)-5'-AMP + H2O -> 1-(5-phospho-D-ribosyl)-5-[(5-phospho-D-ribosylamino)methylideneamino]imidazole-4-carboxamide  (cytoplasm)
   Genes: Hanpo2_85162
   Note: Included by getModelFromHomology

118. 1-(5-phosphoribosyl)-5-[(5-phosphoribosylamino)methylideneamino)imidazole-4-carboxamide isomerase (r_0007), EC 5.3.1.16
   1-(5-phospho-D-ribosyl)-5-[(5-phospho-D-ribosylamino)methylideneamino]imidazole-4-carboxamide -> 5-[(5-phospho-1-deoxy-D-ribulos-1-ylamino)methylideneamino]-1-(5-phospho-D-ribosyl)imidazole-4-carboxamide  (cytoplasm)
   Genes: Hanpo2_76992
   Note: Included by getModelFromHomology

119. ribulose 5-phosphate 3-epimerase (r_0984), EC 5.1.3.1
   D-ribulose 5-phosphate <-> D-xylulose 5-phosphate  (cytoplasm)
   Genes: Hanpo2_48948
   Note: Included by getModelFromHomology

120. raffinose invertase (r_4042), EC 5.3.1.16
   raffinose -> D-fructose + melibiose  (extracellular)
   Genes: Hanpo2_76992
   Note: Included by getModelFromHomology

121. 5-methyltetrahydropteroyltriglutamate-homocysteine S-methyltransferase (r_0085), EC 2.1.1.14
   5-methyltetrahydropteroyltri-L-glutamic acid + L-homocysteine -> L-methionine + tetrahydropteroyltri-L-glutamic acid  (cytoplasm)
   Genes: Hanpo2_17032
   Note: Included by getModelFromHomology

122. methionine adenosyltransferase (r_0726), EC 2.5.1.6
   ATP + H2O + L-methionine -> diphosphate + phosphate + S-adenosyl-L-methionine  (cytoplasm)
   Genes: Hanpo2_9131 or Hanpo2_9131
   Note: Included by getModelFromHomology

123. arginase (r_0206), EC 3.5.3.1
   H2O + L-arginine -> ornithine + urea  (cytoplasm)
   Genes: Hanpo2_16799
   Note: Included by getModelFromHomology

124. ornithine carbamoyltransferase (r_0816), EC 2.1.3.3
   carbamoyl phosphate + ornithine -> H+ + L-citrulline + phosphate  (cytoplasm)
   Genes: Hanpo2_17255
   Note: Included by getModelFromHomology

125. argininosuccinate synthase (r_0208), EC 6.3.4.5
   ATP + L-aspartate + L-citrulline <-> (N(omega)-L-arginino)succinic acid + AMP + diphosphate + H+  (cytoplasm)
   Genes: Hanpo2_16610
   Note: Included by getModelFromHomology

126. argininosuccinate lyase (r_0207), EC 4.3.2.1
   (N(omega)-L-arginino)succinic acid <-> fumarate + L-arginine  (cytoplasm)
   Genes: Hanpo2_83337
   Note: Included by getModelFromHomology

127. cystathionine b-lyase (r_0308), EC 4.4.1.8
   H2O + L-cystathionine -> ammonium + L-homocysteine + pyruvate  (cytoplasm)
   Genes: Hanpo2_47169
   Note: Included by getModelFromHomology

128. methionine synthase (r_0727), EC 2.1.1.14
   5-methyltetrahydrofolate + L-homocysteine -> H+ + L-methionine + THF  (cytoplasm)
   Genes: Hanpo2_17032
   Note: Included by getModelFromHomology

129. cystathionine gamma-synthase (r_0311), EC 2.5.1.48
   L-cysteine + O-acetyl-L-homoserine -> acetate + H+ + L-cystathionine  (cytoplasm)
   Genes: Hanpo2_15783
   Note: Included by getModelFromHomology

130. O-succinylhomoserine lyase (L-cysteine) (r_0815), EC 4.4.1.1
   L-cysteine + O-succinyl-L-homoserine <-> H+ + L-cystathionine + succinate  (cytoplasm)
   Genes: Hanpo2_15783
   Note: Included by getModelFromHomology

131. cystathionine g-lyase (r_0310), EC 4.4.1.1
   H2O + L-cystathionine -> 2-oxobutanoate + ammonium + L-cysteine  (cytoplasm)
   Note: Included by getModelFromHomology Closed in the default model.